A KEGG organism pathway
Organism: Microbacterium aurantiacum (Prokaryotes > Bacteria > Actinomycetota > Microbacterium)
Genes are placed on KEGG's reference pathway by orthology. The organism may not use every step.
Only part of this genome's gene assignments is listed here.

Genes
- A8L33_03840: peptidylprolyl isomerase [K03767; EC 5.2.1.8]
- A8L33_04060: hypothetical protein [K14205; EC 2.3.2.3]

The pathway described above: Cationic antimicrobial peptide (CAMP) resistance - Microbacterium aurantiacum
KEGG pathway mcw01503
Class: Human Diseases > Drug resistance: antimicrobial

Cationic antimicrobial peptides (CAMPs) play an important role in host defense against microbial infection and are key components of the innate immune response. These are found among all classes of life ranging from prokaryotes to humans. In addition to the natural peptides, thousands of synthetic variants have been produced. CAMPs weaken the integrity of the bacterial inner and outer membranes and subsequently kill bacterial cells. On the other hand, bacteria have developed a number of mechanisms against CAMPs. These resistance mechanisms include decreased affinity to CAMPs by substitution of anionic cell surface constituents with cationic molecules; biosynthesis and crosslinking of cell envelope components; external trapping mechanisms that bind or neutralize the CAMPs by direct secretion of proteins, or the release of CAMPs binding molecules from the host cell surface; membrane efflux pumps; and production of peptidases.
